Threonine and Lysine Metabolism in Photobacterium proteolyticum 13 12
Subsystem of EMBL GEMs Photobacterium proteolyticum 13 12, a genome-scale metabolic model of Photobacterium proteolyticum 13 12. It holds 15 reactions and 24 genes.
The model file names no subsystems; reactions are grouped by the subsystem or pathway that their identifiers have in BiGG, VMH, KEGG or MetaCyc, so a group may be only a fragment of its pathway.

1. Aspartate kinase, EC 2.7.2.4
   L-Aspartate + ATP ⇌ 4-Phospho-L-aspartate + ADP  (cytosol)
   Genes: WP_075762430.1 or WP_075762575.1 or WP_075762974.1 or WP_083651764.1

2. Aspartate-semialdehyde dehydrogenase, EC 1.2.1.11
   L-Aspartate 4-semialdehyde + NADP+ + Phosphate ⇌ 4-Phospho-L-aspartate + H+ + NADPH  (cytosol)
   Genes: WP_075764120.1 or WP_089153680.1

3. L-allo-threonine dehydrogenase, EC 1.1.1.381
   L-Allo-threonine + NADP+ ⇌ L-2-Amino-3-oxobutanoate + H+ + NADPH  (cytosol)
   Genes: WP_075763259.1 or WP_075766706.1

4. Homoserine dehydrogenase (NADPH), EC 1.1.1.3
   L-Homoserine + NADP+ ⇌ L-Aspartate 4-semialdehyde + H+ + NADPH  (cytosol)
   Genes: WP_075762575.1 or WP_075762974.1

5. Dihydrodipicolinate synthase
   L-Aspartate 4-semialdehyde + Pyruvate → 2,3-Dihydrodipicolinate + H+ + 2 H2O  (cytosol)
   Genes: WP_075764979.1 or WP_075767302.1

6. Dihydrodipicolinate reductase (NADPH), EC 1.3.1.26
   2,3-Dihydrodipicolinate + H+ + NADPH → NADP+ + 2,3,4,5-Tetrahydrodipicolinate  (cytosol)
   Genes: WP_075762533.1

7. Tetrahydrodipicolinate succinylase, EC 2.3.1.117
   H2O + Succinyl-CoA + 2,3,4,5-Tetrahydrodipicolinate → CoA + N-Succinyl-2-L-amino-6-oxoheptanedioate  (cytosol)
   Genes: WP_075762680.1 or WP_075764016.1

8. Succinyldiaminopimelate transaminase, EC 2.6.1.17
   2-Oxoglutarate + N-Succinyl-LL-2,6-diaminoheptanedioate ⇌ L-Glutamate + N-Succinyl-2-L-amino-6-oxoheptanedioate  (cytosol)
   Genes: WP_075762949.1

9. Homoserine kinase, EC 2.7.1.39
   ATP + L-Homoserine → ADP + H+ + O-Phospho-L-homoserine  (cytosol)
   Genes: WP_075762574.1

10. Threonine synthase, EC 4.2.3.1
   H2O + O-Phospho-L-homoserine → Phosphate + L-Threonine  (cytosol)
   Genes: WP_075762573.1

11. Phospho-L-threonine phosphatase (periplasmic), EC 3.1.3
   H2O + L-Threonine O-3-phosphate → Phosphate + L-Threonine  (periplasm)
   Genes: WP_075762340.1

12. Succinyl-diaminopimelate desuccinylase, EC 3.5.1.18
   H2O + N-Succinyl-LL-2,6-diaminoheptanedioate → LL-2,6-Diaminoheptanedioate + Succinate  (cytosol)
   Genes: WP_075763178.1 or WP_075763817.1 or WP_075765137.1 or WP_075766882.1

13. Diaminopimelate epimerase, EC 5.1.1.7
   LL-2,6-Diaminoheptanedioate ⇌ Meso-2,6-Diaminoheptanedioate  (cytosol)
   Genes: WP_075762149.1

14. Diaminopimelate decarboxylase, EC 4.1.1.20
   Meso-2,6-Diaminoheptanedioate + H+ → CO2 + L-Lysine  (cytosol)
   Genes: WP_075762148.1

15. Lysine decarboxylase, EC 4.1.1.18
   H+ + L-Lysine → 1,5-Diaminopentane + CO2  (cytosol)
   Genes: WP_075762288.1

Genes: WP_075764120.1, WP_089153680.1, WP_075762430.1, WP_075762575.1, WP_075762974.1, WP_083651764.1, WP_075763259.1, WP_075766706.1, WP_075762148.1, WP_075762149.1, WP_075762533.1, WP_075764979.1, WP_075767302.1, WP_075762574.1, WP_075762288.1, WP_075762340.1, WP_075763178.1, WP_075763817.1, WP_075765137.1, WP_075766882.1, WP_075762949.1, WP_075762680.1, WP_075764016.1, WP_075762573.1